Pathway: Ubiquinone and other terpenoid-quinone biosynthesis - Paenibacillus sabinae
KEGG pathway psab00130
Organism: Paenibacillus sabinae (Prokaryotes > Bacteria > Bacilli > Paenibacillus)
Projected from a reference pathway through KEGG orthologs, so not all of it need apply to this organism.
Class: Metabolism > Metabolism of cofactors and vitamins

Ubiquinone (UQ), also called coenzyme Q, and plastoquinone (PQ) are electron carriers in oxidative phosphorylation and photosynthesis, respectively. The quinoid nucleus of ubiquinone is derived from the shikimate pathway; 4-hydroxybenzoate is directly formed from chorismate in bacteria, while it can be formed from either chorismate or tyrosine in yeast. The following biosynthesis of terpenoid moiety involves reactions of prenylation, decarboxylation, and three hydroxylations alternating with three methylations. The order of these reactions are somewhat different between bacteria and yeast. Phylloquinone (vitamin K1), menaquinone (vitamin K2), and tocopherol (vitamin E) are fat-soluble vitamins. Phylloquinone is a compound present in all photosynthetic plants serving as a cofactor for photosystem I-mediated electron transport. Menaquinone is an obligatory component of the electron-transfer pathway in bacteria.

Menaquinone biosynthesis, futalosine pathway (module M00930, partly present):
1) Chorismate => 3-[(1-Carboxyvinyl)oxy]benzoate. Chorismate <=> 3-[(1-Carboxyvinyl)oxy]benzoate + H2O (R10666, EC 4.2.1.151). Catalysed by chorismate dehydratase: PSAB_15895.
2) 3-[(1-Carboxyvinyl)oxy]benzoate => 6-Amino-6-deoxyfutalosine. S-Adenosyl-L-methionine + 3-[(1-Carboxyvinyl)oxy]benzoate + H2O <=> 6-Amino-6-deoxyfutalosine + L-Methionine + HCO3- (R10667, EC 2.5.1.120). Catalysed by aminodeoxyfutalosine synthase: PSAB_19705.
3) 6-Amino-6-deoxyfutalosine => Futalosine. Reaction R10695. No gene is listed for this step.
4) Futalosine => Dehypoxanthine futalosine. Futalosine + H2O <=> Dehypoxanthine futalosine + Hypoxanthine (R08587, EC 3.2.2.26). Catalysed by futalosine hydrolase: PSAB_23170.
5) Dehypoxanthine futalosine => Cyclic dehypoxanthine futalosine. Dehypoxanthine futalosine + S-Adenosyl-L-methionine <=> Cyclic dehypoxanthine futalosine + 5'-Deoxyadenosine + L-Methionine (R08588, EC 1.21.98.1). Catalysed by cyclic dehypoxanthinyl futalosine synthase: PSAB_08135.
6) Cyclic dehypoxanthine futalosine => 1,4-Dihydroxy-6-naphthoate. Cyclic dehypoxanthine futalosine <=> 1,4-Dihydroxy-6-naphthoate + Glycerone (R08589, EC 4.1.99.29). Catalysed by 5,8-dihydroxy-2-naphthoate synthase: PSAB_23175.

Further reactions:
4-Hydroxybenzoate + all-trans-Polyprenyl diphosphate => 4-Hydroxy-3-polyprenylbenzoate. all-trans-Polyprenyl diphosphate + 4-Hydroxybenzoate <=> 4-Hydroxy-3-polyprenylbenzoate + Diphosphate (R05000, EC 2.5.1.39). Catalysed by 4-hydroxybenzoate polyprenyltransferase: PSAB_01950, PSAB_15905.
2-Methoxy-6-all-trans-polyprenyl-1,4-benzoquinol => 5-Methoxy-2-methyl-3-(all-trans-polyprenyl)benzene-1,4-diol. S-Adenosyl-L-methionine + 2-Methoxy-6-all-trans-polyprenyl-1,4-benzoquinol <=> S-Adenosyl-L-homocysteine + 5-Methoxy-2-methyl-3-(all-trans-polyprenyl)benzene-1,4-diol (R09737, EC 2.1.1.201). Catalysed by demethylmenaquinone methyltransferase / 2-methoxy-6-polyprenyl-1,4-benzoquinol methylase: PSAB_15910.
1,4-Dihydroxy-2-naphthoate + all-trans-Polyprenyl diphosphate => Demethylmenaquinol. all-trans-Polyprenyl diphosphate + 1,4-Dihydroxy-2-naphthoate <=> Demethylmenaquinol + Diphosphate + CO2 (R10757, EC 2.5.1.74). Catalysed by 1,4-dihydroxy-2-naphthoate polyprenyltransferase: PSAB_22880.
Demethylmenaquinol => Menaquinol. Demethylmenaquinol + S-Adenosyl-L-methionine <=> Menaquinol + S-Adenosyl-L-homocysteine (R09736, EC 2.1.1.163). Catalysed by demethylmenaquinone methyltransferase / 2-methoxy-6-polyprenyl-1,4-benzoquinol methylase: PSAB_15910.
4-Hydroxy-3-polyprenylbenzoate => 2-Polyprenylphenol. 2-Polyprenylphenol + CO2 <=> 4-Hydroxy-3-polyprenylbenzoate (R04985, EC 4.1.1.98). Catalysed by flavin prenyltransferase: PSAB_15900.
Phylloquinone => Phylloquinol. Phylloquinone + NADH + H+ <=> Phylloquinol + NAD+ (R03816, EC 1.6.5.2). Catalysed by NAD(P)H dehydrogenase (quinone): PSAB_04045, PSAB_19550, PSAB_07070, PSAB_23490; NAD(P)H dehydrogenase (quinone): PSAB_23485.
Menaquinone => Menaquinol. Menaquinone + H+ + NADH <=> Menaquinol + NAD+ (R02964, EC 1.6.5.2). Catalysed by NAD(P)H dehydrogenase (quinone): PSAB_04045, PSAB_19550, PSAB_07070, PSAB_23490; NAD(P)H dehydrogenase (quinone): PSAB_23485.
2-Polyprenyl-6-methoxy-1,4-benzoquinone + S-Adenosyl-L-methionine <=> 2-Polyprenyl-3-methyl-6-methoxy-1,4-benzoquinone + S-Adenosyl-L-homocysteine (R08774). Catalysed by demethylmenaquinone methyltransferase / 2-methoxy-6-polyprenyl-1,4-benzoquinol methylase: PSAB_15910.
